Clusters of the STRING functional association network
Organism: Streptomyces lincolnensis
Each line gives the genes, then the name.

secF, secD, ANS63926.1, ANS64463.1, ANS65494.1, secA, secE, secY, ftsY, ffh, secD-2 -> Bacterial secretion system
ANS65076.1, ANS65077.1, ANS65078.1, ANS65084.1, ANS65085.1, ANS66759.1 -> Mixed, incl. dGTP metabolic process, and Gamma-glutamyl cyclotransferase-like
ANS64088.1, ANS64528.1, ANS64658.1, thiE, ANS64661.1, ANS64663.1, ANS64664.1, ANS64665.1, thiG, mqnB, mqnD, thiC, ANS67126.1, ANS67127.1, ANS67129.1, ANS67130.1, mqnE, ANS67132.1, ANS67133.1, ANS67134.1, ANS67135.1, ANS67136.1, ANS67137.1, ANS67153.1, mqnA, ANS67155.1, ANS67156.1, mqnC, ANS67158.1, ANS67159.1, menG, ANS67204.1, ANS67801.1, ANS67802.1, ANS67803.1, ANS67805.1, ANS67806.1, ANS67823.1, rsgA, ANS67826.1, ANS67827.1, ANS67828.1, ANS67829.1, ANS67830.1, ANS67834.1, ANS67835.1, thiL, ANS68229.1, rsgA-2 -> Mixed, incl. Ubiquinone and other terpenoid-quinone biosynthesis, and Thiamine metabolism
ANS64658.1, thiE, ANS64661.1, ANS64663.1, ANS64664.1, ANS64665.1, thiG, thiC, ANS67801.1, ANS67802.1, ANS67803.1, ANS67805.1, ANS67806.1, ANS67823.1, rsgA, ANS67826.1, ANS67827.1, ANS67828.1, ANS67829.1, ANS67830.1, ANS67834.1, ANS67835.1, thiL, ANS68229.1, rsgA-2 -> Mixed, incl. Thiamine metabolism, and HD/PDEase domain
ANS64658.1, thiE, ANS64661.1, ANS64663.1, ANS64664.1, ANS64665.1, thiG, thiC, ANS67801.1, ANS67802.1, ANS67803.1, ANS67805.1, ANS67806.1, ANS68229.1 -> Mixed, incl. Thiamine diphosphate metabolic process, and Mitochondrial biogenesis AIM24
thiE, ANS64664.1, ANS64665.1, thiG, thiC, ANS68229.1 -> Thiamine diphosphate metabolic process
ANS64463.1, secA, secE, secY, secD-2 -> Protein transport by the Sec complex, and Protein-transporting ATPase activity
ANS67801.1, ANS67802.1, ANS67803.1, ANS67805.1, ANS67806.1 -> Mitochondrial biogenesis AIM24, and Ubiquitin-activating enzyme
ANS67823.1, rsgA, ANS67826.1, ANS67827.1, ANS67828.1, ANS67829.1, ANS67830.1, ANS67834.1, ANS67835.1, thiL, rsgA-2 -> Mixed, incl. RsgA GTPase domain, and HD/PDEase domain
ANS67826.1, ANS67827.1, ANS67828.1, ANS67829.1, ANS67830.1 -> Mixed, incl. Response to redox state, and Peptidyl-lysine acetylation
ANS64088.1, ANS64528.1, mqnB, mqnD, ANS67126.1, ANS67127.1, ANS67129.1, ANS67130.1, mqnE, ANS67132.1, ANS67133.1, ANS67134.1, ANS67135.1, ANS67136.1, ANS67137.1, ANS67153.1, mqnA, ANS67155.1, ANS67156.1, mqnC, ANS67158.1, ANS67159.1, menG, ANS67204.1 -> Mixed, incl. Ubiquinone and other terpenoid-quinone biosynthesis, and Uracil DNA N-glycosylase activity
ANS64088.1, mqnB, mqnD, ANS67126.1, ANS67127.1, ANS67129.1, mqnE, mqnA, mqnC, ANS67159.1, menG, ANS67204.1 -> Ubiquinone and other terpenoid-quinone biosynthesis
ANS67126.1, ANS67127.1, ANS67129.1, mqnE, mqnA -> Ubiquinone and other terpenoid-quinone biosynthesis
ANS67130.1, ANS67133.1, ANS67134.1, ANS67135.1, ANS67136.1, ANS67137.1 -> Mixed, incl. RNA polymerase sigma-70, ECF type, and Transcription regulator HTH, AsnC-type, conserved site
ANS62730.1, ANS62731.1, ANS62732.1, ANS62783.1, ANS63136.1, ANS63415.1, ANS63786.1, ANS64959.1, ANS65131.1, ANS65577.1, ANS65650.1, ANS65654.1, ANS65656.1, ANS65657.1, ANS65660.1, ANS65661.1, ANS65662.1, ANS65663.1, whiB-2, ANS65732.1, ANS65736.1, ANS65737.1, ANS65738.1, ANS65739.1, ANS65740.1, ANS65742.1, ANS65743.1, ANS65802.1, ANS66021.1, ANS66044.1, ANS66052.1, ANS66054.1, ANS66293.1, ANS66294.1, ANS66300.1, ANS66501.1, ANS66504.1, ANS66887.1, ANS66888.1, ANS66889.1, ANS66929.1, ANS67759.1, ANS67760.1, ANS67761.1, ANS67788.1, ANS67789.1, ANS67807.1, ANS67808.1, ANS67809.1, ANS67811.1, ANS67812.1, whiB-5, nucS, ANS68639.1, whiB-6 -> Mostly uncharacterized, incl. TAP-like protein, and Transcription factor WhiB
ANS62730.1, ANS62731.1, ANS62732.1, ANS62783.1, ANS63136.1, ANS63415.1, ANS63786.1, ANS64959.1, ANS65131.1, ANS65577.1, ANS65662.1, ANS65663.1, whiB-2, ANS65732.1, ANS65736.1, ANS65737.1, ANS65738.1, ANS65739.1, ANS65740.1, ANS65742.1, ANS65743.1, ANS65802.1, ANS66021.1, ANS66044.1, ANS66293.1, ANS66294.1, ANS66300.1, ANS66501.1, ANS66504.1, ANS66887.1, ANS66888.1, ANS66889.1, ANS66929.1, ANS67788.1, ANS67789.1, ANS67807.1, ANS67808.1, ANS67809.1, ANS67811.1, ANS67812.1, whiB-5, nucS, ANS68639.1, whiB-6 -> Mixed, incl. TAP-like protein, and Transcription factor WhiB
ANS62730.1, ANS62731.1, ANS62732.1, ANS62783.1, ANS63136.1, ANS63415.1, ANS63786.1, ANS64959.1, ANS65131.1, ANS65577.1, ANS65662.1, ANS65663.1, whiB-2, ANS65732.1, ANS65802.1, ANS66021.1, ANS66044.1, ANS66293.1, ANS66294.1, ANS66300.1, ANS66501.1, ANS66504.1, ANS66929.1, ANS67788.1, ANS67789.1, ANS67807.1, ANS67808.1, ANS67809.1, ANS67811.1, ANS67812.1, whiB-5, nucS, ANS68639.1, whiB-6 -> Mixed, incl. TAP-like protein, and Transcription factor WhiB
ANS63415.1, ANS63786.1, ANS64959.1, ANS65577.1, ANS65662.1, ANS65663.1, whiB-2, ANS65802.1, ANS66044.1, ANS66293.1, ANS66294.1, ANS66300.1, ANS66501.1, ANS66504.1, ANS66929.1, ANS67807.1, ANS67808.1, ANS67809.1, ANS67811.1, ANS67812.1, whiB-5, nucS, ANS68639.1, whiB-6 -> Mixed, incl. Transcription factor WhiB, and Protein mannosylation
ANS63415.1, ANS63786.1, ANS64959.1, ANS65577.1, ANS65662.1, ANS65663.1, whiB-2, ANS65802.1, ANS66044.1, ANS66293.1, ANS66294.1, ANS66300.1, ANS66501.1, ANS66504.1, ANS66929.1, whiB-5, nucS, ANS68639.1, whiB-6 -> Mixed, incl. Transcription factor WhiB, and Protein mannosylation
ANS63415.1, ANS63786.1, ANS64959.1, ANS65802.1, ANS66044.1, ANS66501.1, ANS66504.1, ANS66929.1, whiB-5, nucS, ANS68639.1, whiB-6 -> Mixed, incl. Protein mannosylation, and Transcription factor WhiB
ANS63415.1, ANS64959.1, ANS65802.1, ANS66044.1, ANS66501.1, ANS66504.1, ANS68639.1 -> Mixed, incl. Protein mannosylation
ANS67807.1, ANS67808.1, ANS67809.1, ANS67811.1, ANS67812.1 -> Mixed, incl. Lon protease, and Zincin-like metallopeptidase
ANS62783.1, ANS63136.1, ANS65131.1, ANS65732.1, ANS66021.1, ANS67788.1, ANS67789.1 -> TAP-like protein
tatC, tatA, tatB, tatA-2, ANS70268.1 -> TAT protein transport complex
ANS65738.1, ANS65739.1, ANS65740.1, ANS65742.1, ANS65743.1 -> Lysin motif, and Septum formation initiator
ANS65654.1, ANS65656.1, ANS65657.1, ANS65660.1, ANS65661.1 -> Mixed, incl. Trm112-like, and Zincin-like metallopeptidase
ANS64857.1, ANS64858.1, ANS64859.1, ANS64860.1, ANS64861.1 -> Mixed, incl. Ribonuclease H domain, and DNA repair
ANS64222.1, sepF, ANS65635.1, hpf, ANS65653.1, ANS65669.1, ANS65670.1, ANS65671.1, ANS65672.1, ANS65673.1, ANS65674.1, crgA, ANS66514.1, ANS66515.1, ANS66516.1, ANS66518.1, ANS66519.1, ANS67972.1, ANS68755.1 -> Mixed, incl. LytR_cpsA_psr family, and Sortase E
ANS64222.1, sepF, ANS65635.1, hpf, ANS65653.1, ANS65669.1, ANS65670.1, ANS65671.1, ANS65672.1, ANS65673.1, ANS65674.1, ANS67972.1, ANS68755.1 -> Mixed, incl. LytR_cpsA_psr family, and Animal peptidoglycan recognition proteins homologous to Bacteriophage T3 lysozyme.
ANS65669.1, ANS65670.1, ANS65671.1, ANS65672.1, ANS65673.1 -> LytR_cpsA_psr family, and Animal peptidoglycan recognition proteins homologous to Bacteriophage T3 lysozyme.
ANS65635.1, hpf, ANS65653.1, ANS65674.1, ANS67972.1 -> Translation regulation, and LytR_cpsA_psr family
ANS66514.1, ANS66515.1, ANS66516.1, ANS66518.1, ANS66519.1 -> Sortase E, and Protein of unknown function DUF881
rnj, ANS65224.1, ANS66481.1, pnp, rnj-2 -> Ribonuclease J, and S1 domain
ANS64089.1, ANS64090.1, ANS64091.1, ANS64092.1, ANS64093.1, ANS65333.1, ANS65334.1, ANS66017.1, trmB, ANS67347.1, ANS67743.1, ANS67744.1, ANS67746.1, ANS68217.1, ANS68219.1, ANS68220.1, ANS68479.1, ANS68480.1, ANS68481.1, ANS68504.1, ANS68505.1, ANS68506.1, ANS68507.1, ANS70224.1 -> Mixed, incl. RNA methyltransferase activity, and Potassium uptake protein TrkA
ANS65333.1, ANS65334.1, ANS68217.1, ANS68219.1, ANS68220.1, ANS68479.1, ANS68480.1, ANS68481.1, ANS68504.1, ANS68505.1, ANS68506.1, ANS68507.1, ANS70224.1 -> Mixed, incl. Potassium uptake protein TrkA, and GTP-binding protein Era
ANS65333.1, ANS65334.1, ANS68479.1, ANS68480.1, ANS68481.1, ANS70224.1 -> Mixed, incl. GTP-binding protein Era, and Type I phosphodiesterase / nucleotide pyrophosphatase
ANS64089.1, ANS64090.1, ANS64091.1, ANS64092.1, ANS64093.1, trmB, ANS67347.1 -> Mixed, incl. Methyltransferase complex, and PD-(D/E)XK nuclease superfamily
ANS63787.1, ANS63788.1, ANS63790.1, ANS63791.1, ANS63792.1, ANS66252.1, ANS66253.1, ANS66352.1, ANS66353.1, ANS66354.1, disA, radA, ANS67161.1, ANS67162.1, ANS67163.1, ANS67990.1, ANS68003.1, ANS68276.1, ANS68835.1, ANS68836.1 -> Mixed, incl. Protein of unknown function DUF881, and Peptidase M23
ANS63787.1, ANS63788.1, ANS63790.1, ANS63791.1, ANS63792.1, ANS66252.1, ANS66253.1, ANS66352.1, ANS66353.1, ANS66354.1, disA, radA, ANS67990.1, ANS68003.1, ANS68276.1 -> Mixed, incl. Protein of unknown function DUF881, and Peptidase M23
ANS63787.1, ANS63788.1, ANS63790.1, ANS63791.1, ANS63792.1, ANS66352.1, ANS66353.1, ANS66354.1, ANS67990.1, ANS68003.1 -> Mixed, incl. Protein of unknown function DUF881, and LytR/CpsA/Psr regulator, C-terminal domain
